Protein export - Serratia quinivorans
KEGG pathway squ03060
Organism: Serratia quinivorans (Prokaryotes > Bacteria > Enterobacteria > Serratia)
Projected from a reference pathway through KEGG orthologs, so not all of it need apply to this organism.
Only part of this genome's gene assignments is listed here.
Class: Genetic Information Processing > Folding, sorting and degradation

The protein export is the active transport of proteins from the cytoplasm to the exterior of the cell, or to the periplasmic compartment in Gram-negative bacteria. The sec dependent pathway is the general protein export system that transports newly synthesized proteins into or across the cell membrane. The translocation channel is formed from a conserved trimeric membrane protein complex, called the Sec61/SecY complex. The twin-arginine translocation (Tat) pathway is another protein transport system that transports folded proteins in bacteria, archaea, and chloroplasts. Many Tat systems comprise three functionally different membrane proteins, TatA, TatB, and TatC, but TatA and TatE seem to have overlapping functions, with TatA having by far the more important role.

Genes:
* ffs (E4343_10880): signal recognition particle 4.5S RNA [K01983]
* secA (E4343_12750): preprotein translocase subunit SecA [K03070; EC 7.4.2.8]
* secB (E4343_16725): preprotein translocase subunit SecB [K03071]
* secD (E4343_11145): preprotein translocase subunit SecD [K03072]
* secE (E4343_14850): preprotein translocase subunit SecE [K03073]
* secF (E4343_11140): preprotein translocase subunit SecF [K03074]
* secG (E4343_14230): preprotein translocase subunit SecG [K03075]
* secY (E4343_18135): preprotein translocase subunit SecY [K03076]
* lepB (E4343_22385): signal peptidase I [K03100; EC 3.4.21.89]
* E4343_13120: lipoprotein signal peptidase [K03101; EC 3.4.23.36]
* E4343_12280: signal recognition particle protein [K03106; EC 3.6.5.4]
* ftsY (E4343_15155): fused signal recognition particle receptor [K03110]
* tatB (E4343_15000): sec-independent protein translocase protein TatB [K03117]
* tatC (E4343_14995): sec-independent protein translocase protein TatC [K03118]
* yajC (E4343_11150): preprotein translocase subunit YajC [K03210]
* yidC (E4343_16135): YidC/Oxa1 family membrane protein insertase [K03217]
* secM (E4343_12755): secretion monitor [K13301]
